UMP biosynthesis via de novo pathway in Pontibacter oryzae

Class: Pyrimidine metabolism. Proteins placed by automatic annotation (unreviewed entries).

Sub-pathway: (S)-dihydroorotate from bicarbonate
Step 1 of 3: carbamoyl-phosphate synthase (glutamine-hydrolyzing) (EC 6.3.5.5); glutaminase (EC 3.5.1.2). Genes: carA (D1627_13260, A0A399S0I5)
  hydrogencarbonate + L-glutamine + 2 ATP + H2O = carbamoyl phosphate + L-glutamate + 2 ADP + phosphate + 2 H(+) [RHEA:18633]
  L-glutamine + H2O = L-glutamate + NH4(+) [RHEA:15889]
Step 2 of 3: aspartate carbamoyltransferase (EC 2.1.3.2). Genes: pyrB (D1627_14000, A0A399S3A3)
  carbamoyl phosphate + L-aspartate = N-carbamoyl-L-aspartate + phosphate + H(+) [RHEA:20013]

Sub-pathway: orotate from (S)-dihydroorotate (quinone route)
Step 1 of 1: dihydroorotate dehydrogenase (quinone) (EC 1.3.5.2). Genes: pyrD (D1627_17925, A0A399RUF6)
  (S)-dihydroorotate + a quinone = orotate + a quinol [RHEA:30187]

Sub-pathway: UMP from orotate
Step 1 of 2: orotate phosphoribosyltransferase (EC 2.4.2.10). Genes: pyrE (D1627_07200, A0A399SIT5)
  orotidine 5'-phosphate + diphosphate = orotate + 5-phospho-alpha-D-ribose 1-diphosphate [RHEA:10380]
Step 2 of 2: orotidine-5'-phosphate decarboxylase (EC 4.1.1.23). Genes: pyrF (D1627_17910, A0A399RTW4)
  orotidine 5'-phosphate + H(+) = UMP + CO2 [RHEA:11596]
